One subsystem of Gut microbiome atlas model msp_0594, a genome-scale metabolic model of Phascolarctobacterium sp. CAG:266 (metagenomic species pangenome msp_0594): 6 reactions.
The model file names no subsystems; reactions are grouped by the subsystem or pathway that their identifiers have in BiGG, VMH, KEGG or MetaCyc, so a group may be only a fragment of its pathway.

reaction | equation | compartment | EC | gene rule | PMID
glycine synthase | NAD + Glycine + Tetrahydrofolate <=> NADH + CO2 + NH3 + 5-10-Methylenetetrahydrofolate | cytosol | 2.1.2.10 | - | -
2-Phosphoglycolate phosphohydrolase | H2O + 2-Phosphoglycolate => Phosphate + H+ + Glycolate | cytosol | 3.1.3.18 | - | -
(S)-2-Hydroxy-acid:oxygen 2-oxidoreductase | O2 + Glycolate => H2O2 + Glyoxalate | cytosol | 1.1.3.15 | - | -
Glycolate:NADP+ oxidoreductase | NADPH + Glyoxalate + H+ => NADP + Glycolate | cytosol | 1.1.1.79, 1.1.1.26 | - | -
Glycolate:NAD+ oxidoreductase | NADH + Glyoxalate + H+ => NAD + Glycolate | cytosol | 1.1.1.26, 1.1.1.29 | - | -
Glycol:NAD+ oxidoreductase | NAD + 1,2-Ethanediol <=> NADH + H+ + Glycolaldehyde | cytosol | 1.1.1.77 | - | -

Subsystem: Glyoxylate and dicarboxylate metabolism